Organism: Dyella thiooxydans. Proteins placed by automatic annotation (unreviewed entries).

Sub-pathway: L-glutamate 5-semialdehyde from L-glutamate
Step 1 of 2: glutamate 5-kinase (EC 2.7.2.11). Genes: proB (ATSB10_16270, A0A160N013), proB (ATSB10_16280, A0A160N1M2)
  L-glutamate + ATP = L-glutamyl 5-phosphate + ADP [RHEA:14877]
Step 2 of 2: glutamate-5-semialdehyde dehydrogenase (EC 1.2.1.41). Genes: proA (ATSB10_16260, A0A160N0B2)
  L-glutamate 5-semialdehyde + phosphate + NADP(+) = L-glutamyl 5-phosphate + NADPH + H(+) [RHEA:19541]

Sub-pathway: L-proline from L-glutamate 5-semialdehyde
Step 1 of 1: pyrroline-5-carboxylate reductase (EC 1.5.1.2). Genes: proC (ATSB10_21790, A0A160N1F2)
  L-proline + NADP(+) = (S)-1-pyrroline-5-carboxylate + NADPH + 2 H(+) [RHEA:14109]
  L-proline + NAD(+) = (S)-1-pyrroline-5-carboxylate + NADH + 2 H(+) [RHEA:14105]

Pathway: L-proline biosynthesis (amino-acid biosynthesis) in Dyella thiooxydans.
